# Protein homeostasis > ubiquitin-proteasome system > ubiquitin-fold protein conjugation > HUB conjugation > ubiquitin-fold protein (HUB)

Organism: Chenopodium quinoa
Source: MapMan bin assignment (PLAZA 5.0)

Genes assigned to this bin (3):
- LOC110737282 (ubiquitin-like protein 5)
- LOC110711954 (ubiquitin-like protein 5)
- AUR62035681

Identifier: 19.2.2.4.1
Parent bin: Protein homeostasis > ubiquitin-proteasome system > ubiquitin-fold protein conjugation > HUB conjugation
